A KEGG organism pathway
Organism: Solenopsis invicta (red fire ant) (Eukaryotes > Animals > Insects > Hymenoptera)
Genes are placed on KEGG's reference pathway by orthology. The organism may not use every step.

## Reaction sequence 1
1) 3-Phospho-D-glycerate <=> 3-Phosphonooxypyruvate. 3-Phospho-D-glycerate + NAD+ <=> 3-Phosphonooxypyruvate + NADH + H+ (R01513, EC 1.1.1.95). Catalysed by D-3-phosphoglycerate dehydrogenase / 2-oxoglutarate reductase: 105204921.
2) 3-Phosphonooxypyruvate <=> O-Phospho-L-serine. O-Phospho-L-serine + 2-Oxoglutarate <=> 3-Phosphonooxypyruvate + L-Glutamate (R04173, EC 2.6.1.52). Catalysed by phosphoserine aminotransferase: 105201596.
3) O-Phospho-L-serine => L-Serine. O-Phospho-L-serine + H2O <=> L-Serine + Orthophosphate (R00582, EC 3.1.3.3). Catalysed by phosphoserine phosphatase: aay (105204877).

## Reaction sequence 2
1) Glycine + Lipoylprotein <=> [Protein]-S8-aminomethyldihydrolipoyllysine + CO2 (R03425, EC 1.4.4.2). Catalysed by glycine cleavage system P protein (glycine dehydrogenase): 105207870.
2) [Protein]-S8-aminomethyldihydrolipoyllysine + Tetrahydrofolate <=> Dihydrolipoylprotein + 5,10-Methylenetetrahydrofolate + Ammonia (R04125, EC 2.1.2.10). Catalysed by glycine cleavage system T protein (aminomethyltransferase): 105194234.
3) Dihydrolipoylprotein => Lipoylprotein. Dihydrolipoylprotein + NAD+ <=> Lipoylprotein + NADH + H+ (R03815, EC 1.8.1.4). Catalysed by dihydrolipoyl dehydrogenase: 105198927.
4) From the substrate of step 2: Glycine + Tetrahydrofolate => Ammonia + 5,10-Methylenetetrahydrofolate. Glycine + Tetrahydrofolate + NAD+ <=> 5,10-Methylenetetrahydrofolate + Ammonia + CO2 + NADH + H+ (R01221, EC 1.4.1.27). Catalysed by glycine cleavage system P protein (glycine dehydrogenase): 105207870; dihydrolipoyl dehydrogenase: 105198927; glycine cleavage system T protein (aminomethyltransferase): 105194234; glycine cleavage system H protein: ppl (105201827).

## Reaction sequence 3
1) L-Serine + L-Homocysteine => L-Cystathionine. L-Serine + L-Homocysteine <=> L-Cystathionine + H2O (R01290, EC 4.2.1.22). Catalysed by cystathionine beta-synthase: Cbs (105200196).
2) L-Cystathionine <=> L-Cysteine. L-Cystathionine + H2O <=> L-Cysteine + Ammonia + 2-Oxobutanoate (R01001, EC 4.4.1.1). Catalysed by cystathionine gamma-lyase: Cth (105193104).

## Further reactions
- Glycine <=> L-Serine. 5,10-Methylenetetrahydrofolate + Glycine + H2O <=> Tetrahydrofolate + L-Serine (R00945, EC 2.1.2.1). Catalysed by glycine hydroxymethyltransferase: Shmt (105196632).
- L-Serine => Pyruvate. L-Serine <=> Pyruvate + Ammonia (R00220, EC 4.3.1.19). Catalysed by threonine dehydratase: 105199623, Srr (105199624).
- Sarcosine => Glycine. Sarcosine + Tetrahydrofolate + Electron-transferring flavoprotein <=> Glycine + 5,10-Methylenetetrahydrofolate + Reduced electron-transferring flavoprotein (R00611, EC 1.5.8.3). Catalysed by sarcosine dehydrogenase: 105195588.
- Betaine aldehyde => Betaine. Betaine aldehyde + NAD+ + H2O <=> Betaine + NADH + 2 H+ (R02565, EC 1.2.1.8). Catalysed by aldehyde dehydrogenase family 7 member A1: 105195464, 105206389, 120356859.
- Betaine aldehyde => Betaine. Betaine aldehyde + NADP+ + H2O <=> Betaine + NADPH + 2 H+ (R02566, EC 1.2.1.8). Catalysed by aldehyde dehydrogenase family 7 member A1: 105195464, 105206389, 120356859.
- L-Threonine <=> Glycine. L-Threonine <=> Glycine + Acetaldehyde (R00751, EC 4.1.2.48). Catalysed by threonine aldolase: 105199653.
- Glycine => Glyoxylate. Glycine + H2O + Oxygen <=> Glyoxylate + Ammonia + Hydrogen peroxide (R00366, EC 1.4.3.3). Catalysed by D-amino-acid oxidase: Daao2 (105202771).
- Glycine <=> Sarcosine. S-Adenosyl-L-methionine + Glycine <=> S-Adenosyl-L-homocysteine + Sarcosine (R00367, EC 2.1.1.20). Catalysed by glycine N-methyltransferase: Gnmt (105193482).
- Glycine <=> L-2-Amino-3-oxobutanoic acid. Acetyl-CoA + Glycine <=> CoA + L-2-Amino-3-oxobutanoic acid (R00371, EC 2.3.1.29). Catalysed by glycine C-acetyltransferase: Gcat (105200629).
- Glycine <=> Glyoxylate. Glycine + 2-Oxoglutarate <=> Glyoxylate + L-Glutamate (R00372, EC 2.6.1.44). Catalysed by alanine-glyoxylate transaminase / serine-glyoxylate transaminase / serine-pyruvate transaminase: Agxt (105195042).
- Glycine => 5-Aminolevulinate. Succinyl-CoA + Glycine <=> 5-Aminolevulinate + CoA + CO2 (R00830, EC 2.3.1.37). Catalysed by 5-aminolevulinate synthase: Alas (105204395).
- Glycine <=> L-Allothreonine. L-Allothreonine <=> Glycine + Acetaldehyde (R06171, EC 4.1.2.48). Catalysed by threonine aldolase: 105199653.
- L-Threonine => 2-Oxobutanoate. L-Threonine <=> 2-Oxobutanoate + Ammonia (R00996, EC 4.3.1.19). Catalysed by threonine dehydratase: 105199623, Srr.
- L-Threonine => L-2-Amino-3-oxobutanoic acid. L-Threonine + NAD+ <=> L-2-Amino-3-oxobutanoic acid + NADH + H+ (R01465, EC 1.1.1.103). Catalysed by threonine 3-dehydrogenase: Tdh (105197044).
- L-Serine <=> Hydroxypyruvate. L-Serine + Pyruvate <=> Hydroxypyruvate + L-Alanine (R00585, EC 2.6.1.51). Catalysed by alanine-glyoxylate transaminase / serine-glyoxylate transaminase / serine-pyruvate transaminase: Agxt.
- L-Serine <=> Glycine. L-Serine + Glyoxylate <=> Hydroxypyruvate + Glycine (R00588, EC 2.6.1.45). Catalysed by alanine-glyoxylate transaminase / serine-glyoxylate transaminase / serine-pyruvate transaminase: Agxt.
- L-Serine => L-Cysteine. L-Serine + Hydrogen sulfide <=> L-Cysteine + H2O (R00891, EC 4.2.1.22). Catalysed by cystathionine beta-synthase: Cbs.
- D-Glycerate <=> Hydroxypyruvate. D-Glycerate + NAD+ <=> Hydroxypyruvate + NADH + H+ (R01388, EC 1.1.1.81). Catalysed by glyoxylate/hydroxypyruvate reductase: 105194100, 105196609.
- D-Glycerate <=> Hydroxypyruvate. D-Glycerate + NADP+ <=> Hydroxypyruvate + NADPH + H+ (R01392, EC 1.1.1.79, 1.1.1.81). Catalysed by glyoxylate/hydroxypyruvate reductase: 105194100, 105196609.
- D-Glycerate => 2-Phospho-D-glycerate. D-Glycerate + ATP <=> 2-Phospho-D-glycerate + ADP (R08572, EC 2.7.1.165). Catalysed by glycerate 2-kinase: 105200482.
- 2-Phospho-D-glycerate <=> 3-Phospho-D-glycerate (R01518, EC 5.4.2.11). Catalysed by 2,3-bisphosphoglycerate-dependent phosphoglycerate mutase: Pglym78 (105193833).

This pathway is Glycine, serine and threonine metabolism - Solenopsis invicta (red fire ant).
KEGG pathway soc00260
Class: Metabolism > Amino acid metabolism

## Modules complete in this genome
- Serine biosynthesis, glycerate-3P => serine (M00020)
- Cysteine biosynthesis, homocysteine + serine => cysteine (M00338)
- Glycine cleavage system (M00621)
